A KEGG organism pathway
Organism: Leadbetterella byssophila (Prokaryotes > Bacteria > Bacteroidota > Leadbetterella)
Projected from a reference pathway through KEGG orthologs, so not all of it need apply to this organism.

Reaction sequence 1 (genes listed for only part of it)
Step 1: D-Glucose 1-phosphate => UDP-glucose. Reaction R00289. No gene is listed for this step.
Step 2: UDP-glucose => Amylose. UDP-glucose + Amylose <=> UDP + Amylose (R00292, EC 2.4.1.11). Catalysed by glycogen synthase: Lbys_2865.
Step 3: From the substrate of step 1: D-Glucose 1-phosphate => ADP-glucose. Reaction R00948. No gene is listed for this step.
Step 4: ADP-glucose => Amylose. ADP-glucose + Amylose <=> ADP + Amylose (R02421, EC 2.4.1.21). Catalysed by starch synthase: Lbys_3197.
Step 5: Amylose <=> Starch (R02110, EC 2.4.1.18). Catalysed by 1,4-alpha-glucan branching enzyme: Lbys_3517.

Further reactions
  D-Glucose 1-phosphate <=> D-Glucose 6-phosphate (R08639, EC 5.4.2.2). Catalysed by phosphoglucomutase: Lbys_1694.
  D-Glucose 1-phosphate => CDP-glucose. CTP + D-Glucose 1-phosphate <=> Diphosphate + CDP-glucose (R00956, EC 2.7.7.33). Catalysed by glucose-1-phosphate cytidylyltransferase: Lbys_2468.
  D-Glucose => D-Glucose 6-phosphate. ATP + D-Glucose <=> ADP + D-Glucose 6-phosphate (R00299, EC 2.7.1.2). Catalysed by glucokinase: Lbys_2938.
  alpha,alpha-Trehalose => D-Glucose. alpha,alpha-Trehalose + H2O <=> 2 D-Glucose (R00010, EC 3.2.1.28). Catalysed by alpha,alpha-trehalase: Lbys_2792.
  beta-D-Glucose 1-phosphate <=> D-Glucose 6-phosphate (R11310, EC 5.4.2.6). Catalysed by beta-phosphoglucomutase: Lbys_0589.
  D-Glucose 6-phosphate <=> D-Fructose 6-phosphate (R00771, EC 5.3.1.9). Catalysed by glucose-6-phosphate isomerase: Lbys_3384.
  Cellobiose => D-Glucose. Cellobiose + H2O <=> 2 D-Glucose (R00306, EC 3.2.1.21). Catalysed by beta-glucosidase: Lbys_0274, Lbys_1260.
  Cellulose => Cellodextrin. Cellulose + H2O <=> Cellulose + Cellodextrin (R11307, EC 3.2.1.4). Catalysed by endoglucanase: Lbys_2254, Lbys_2672, Lbys_2950.
  Cellodextrin => Cellobiose + D-Glucose. Cellodextrin + (n-2) H2O <=> (n-2) D-Glucose + Cellobiose (R02887, EC 3.2.1.21). Catalysed by beta-glucosidase: Lbys_0274, Lbys_1260.
  Cellodextrin <=> Cellobiose (R11308, EC 3.2.1.4). Catalysed by endoglucanase: Lbys_2254, Lbys_2672, Lbys_2950.
  ADP-glucose => D-Glucose 1-phosphate. ADP-glucose + H2O <=> AMP + D-Glucose 1-phosphate (R00951, EC 3.6.1.21). Catalysed by ADP-sugar diphosphatase: Lbys_0668.
  Starch => D-Glucose. Starch + H2O <=> D-Glucose + Starch (R01790, EC 3.2.1.3). Catalysed by glucan 1,4-alpha-glucosidase: Lbys_3382.
  Starch <=> Dextrin + Maltose (R02112, EC 3.2.1.1). Catalysed by alpha-amylase: Lbys_2308.
  Maltose => D-Glucose. Maltose + H2O <=> 2 D-Glucose (R00028, EC 3.2.1.20). Catalysed by alpha-glucosidase: Lbys_2514.
  Maltose => D-Glucose + beta-D-Glucose 1-phosphate. Maltose + Orthophosphate <=> D-Glucose + beta-D-Glucose 1-phosphate (R01555, EC 2.4.1.8). Catalysed by maltose phosphorylase: Lbys_0586.
  Maltose => alpha-Maltose 1-phosphate. ATP + Maltose <=> ADP + alpha-Maltose 1-phosphate (R09945, EC 2.7.1.175). Catalysed by maltokinase: Lbys_1730.
  Dextrin => D-Glucose. Dextrin + H2O <=> D-Glucose + Dextrin (R01791, EC 3.2.1.3). Catalysed by glucan 1,4-alpha-glucosidase: Lbys_3382.
  Maltodextrin => Maltose. Maltodextrin + H2O <=> Maltose (R11262, EC 3.2.1.1). Catalysed by alpha-amylase: Lbys_2308.
  UDP-glucose => Sucrose 6'-phosphate. UDP-glucose + D-Fructose 6-phosphate <=> UDP + Sucrose 6'-phosphate (R00766, EC 2.4.1.14). Catalysed by sucrose-phosphate synthase: Lbys_0264.
  Sucrose => D-Glucose + D-Fructose. Sucrose + H2O <=> D-Fructose + D-Glucose (R00801, EC 3.2.1.20). Catalysed by alpha-glucosidase: Lbys_2514.
  D-Fructose => D-Fructose 6-phosphate. ATP + D-Fructose <=> ADP + D-Fructose 6-phosphate (R00760, EC 2.7.1.4). Catalysed by fructokinase: Lbys_3085.
  beta-D-Glucoside => D-Glucose. beta-D-Glucoside + H2O <=> D-Glucose + ROH (R03527, EC 3.2.1.21). Catalysed by beta-glucosidase: Lbys_0274, Lbys_1260.

Name of this pathway: Starch and sucrose metabolism - Leadbetterella byssophila
KEGG pathway lby00500
Class: Metabolism > Carbohydrate metabolism
